RNA processing
Solanum lycopersicum, MapMan bin assignment (PLAZA 5.0)

Identifier: 16
Child terms with annotated genes: RNA processing > RNA 5'-end capping (9); RNA processing > messenger ribonucleoparticle (mRNP) export (35); RNA processing > organelle machinery (148); RNA processing > pre-mRNA splicing (161); RNA processing > RNA 3'-end processing (50); RNA processing > RNA surveillance (61); RNA processing > RNA modification (91); RNA processing > ribonuclease activities (20); RNA processing > RNA chaperone activities (8); RNA processing > mRNA sequestration (38); RNA processing > mRNA silencing (35)

RNA processing > RNA 5'-end capping (9):
- Solyc11g040170.3
- LOC101249122 (nuclear cap-binding protein subunit 1)
- LOC101267011 (mRNA cap guanine-N7 methyltransferase 1-like)
- LOC101253413 (mRNA cap guanine-N7 methyltransferase 1)
- Solyc02g062620.3
- LOC101258480 (uncharacterized LOC101258480)
- LOC101256441 (mRNA cap guanine-N7 methyltransferase 2)
- LOC101259365 (uncharacterized LOC101259365)
- Solyc11g040180.3

RNA processing > messenger ribonucleoparticle (mRNP) export (35):
- LOC101245076 (enhanced ethylene response protein 5)
- LOC101267179 (pathogenesis-related protein PRB1-2)
- LOC101268769 (SAC3 family protein C)
- LOC101265940 (THO complex subunit 3)
- Solyc12g006620.2
- LOC101243705 (DEAD-box ATP-dependent RNA helicase 38)
- LOC101257295 (zinc finger CCCH domain-containing protein 17)
- LOC101259772 (DEAD-box ATP-dependent RNA helicase 15)
- Solyc11g072180.3
- Solyc07g040780.4
- LOC101254205 (SAC3 family protein A)
- LOC101252606 (uncharacterized LOC101252606)
- LOC101249165 (protein DELETION OF SUV3 SUPPRESSOR 1(I))
- Solyc02g032380.3
- LOC101261518 (THO complex subunit 2)
- LOC101253869 (SAC3 family protein B)
- Solyc02g032480.3
- LOC101254930 (THO complex subunit 7A)
- LOC101268859 (THO complex subunit 4D-like)
- LOC101262878 (THO complex subunit 4A)
- LOC101255975 (pheophytinase, chloroplastic)
- LOC101261336 (DEAD-box ATP-dependent RNA helicase 15)
- LOC101265645 (SMR domain-containing protein At5g58720)
- Solyc10g085790.2
- LOC101252484 (THO complex subunit 5A)
- LOC101266904 (RNA-binding (RRM/RBD/RNP motifs) family protein)
- Solyc02g032450.3
- LOC101265816 (caltractin)
- LOC101256343 (THO complex subunit 4D)
- Solyc04g008550.4
- LOC101260556 (uncharacterized LOC101260556)
- Solyc09g007090.4
- LOC101245499 (THO complex subunit 1)
- LOC101244728 (caltractin)
- LOC101244383 (protein DELETION OF SUV3 SUPPRESSOR 1(I))

RNA processing > organelle machinery (148):
Solyc11g068470.3 Solyc04g039940.3 LOC100136876 LOC101256146 LOC101248321 Solyc09g009950.4 Solyc02g087250.4 Solyc07g064490.4 LOC101259714 LOC101262330 LOC104644825 LOC101257264 LOC101247638 LOC101264923 LOC101258685 Solyc03g025700.2 LOC101245567 LOC101245160 LOC101250602 LOC101245408 LOC101267448 LOC101258245 LOC101247663 LOC101253437 LOC101246924
LOC101256579 Solyc02g094480.4 LOC101265922 Solyc00g500330.1 Solyc02g092310.4 LOC101247893 LOC101263225 Solyc08g066120.4 Solyc01g066060.4 LOC101261569 LOC101251033 LOC101263704 LOC101243708 LOC101249660 Solyc04g072770.4 Solyc06g076900.4 LOC101268085 LOC778342 Solyc04g080830.4 ORRM4 LOC101247961 LOC101266169 LOC101252818 LOC101250201 LOC101260616
LOC101264445 LOC101245385 Solyc06g062610.2 LOC101260010 LOC101267671 Solyc05g054960.4 Solyc03g033520.2 LOC101244612 LOC101261877 LOC101245210 LOC101251698 LOC138340600 Solyc04g064750.2 Solyc07g005850.3 LOC101250161 LOC101246392 Solyc12g043100.2 Solyc03g111210.4 Solyc11g062250.2 Solyc07g045510.4 LOC101245790 Solyc03g118790.3 LOC101250049 LOC101247453 LOC101256901
LOC101268344 Solyc00g500131.1 Solyc05g051340.3 LOC101264944 LOC101266581 LOC101245785 Solyc03g116840.3 Solyc09g059575.1 LOC101253094 Solyc05g013200.1 LOC101260676 Solyc07g042970.4 LOC101266453 LOC101264202 LOC101263897 LOC101250878 LOC101246947 LOC101250169 LOC101248094 Solyc00g500201.1 Solyc11g017370.3 LOC101255183 LOC101244110 LOC101254247 LOC101246778
LOC101247759 LOC101254312 LOC101244251 Solyc09g007320.4 LOC101268172 Solyc11g064750.3 LOC101244229 Solyc00g500048.1 LOC101252542 LOC101263164 LOC101252167 LOC101265961 LOC101259825 LOC101246211 LOC101247067 LOC101248822 LOC101258814 Solyc11g017050.1 Solyc02g081900.4 LOC544217 Solyc08g066140.3 LOC101263198 Solyc01g081290.4 LOC101251873 Solyc12g006320.3
LOC101264082 Solyc06g008220.4 Solyc11g011860.1 LOC101254358 LOC101262328 LOC101251946 LOC101257644 LOC101260572 LOC101263737 LOC101254436 Solyc00g500295.1 LOC101265696 LOC101264457 LOC101255645 Solyc05g006460.3 LOC101261547 LOC101252589 Solyc01g112025.1 LOC101261381 LOC101256843 LOC101262292 Solyc02g081250.3 LOC101265612

RNA processing > pre-mRNA splicing (161):
Solyc06g009060.4, LOC101251605, Solyc05g049950.3, LOC101263748, LOC101249172, Solyc01g094540.4, Solyc06g052090.2, LOC101266446, LOC101247330, Solyc03g033950.4, Solyc08g069080.4, LOC101252597, Solyc02g081290.4, Solyc04g009230.4, Solyc05g055260.4, Solyc09g011420.3, LOC101255099, Solyc06g036580.4, LOC101251752, LOC101261054, LOC101262023, Solyc12g008370.3, LOC101264097, Solyc12g089010.3, Solyc06g082100.4,
Solyc08g067460.1, Solyc02g085420.4, LOC101259518, LOC101251944, LOC101244858, LOC101256810, LOC101252328, LOC101263057, Solyc01g099810.3, LSM4, LOC101260949, LOC101250862, Solyc11g044340.3, LOC544252, LOC101247792, LOC101255013, Solyc05g005620.4, LOC101250651, LOC101262885, LOC101247022, LOC104644453, LOC101254180, LOC101248760, Solyc06g033790.1, LOC101257606,
LOC101258986, LOC101256129, LOC101256011, LOC101244943, LOC101252038, LOC101264277, LOC101266891, LOC101244071, Solyc06g052130.2, LOC101263271, LOC101260947, LOC101244419, Solyc12g017700.2, Solyc09g009300.4, LOC101263464, Solyc09g064660.4, Solyc03g059100.3, cdc5, LOC101267497, LOC101256472, LOC101246991, LOC101258325, LOC101251347, LOC138349149, Solyc09g075090.1,
LOC101263485, LOC101263952, LOC101263580, Solyc05g009850.4, LOC101265421, LOC101266504, Solyc06g033810.3, LOC101247104, Solyc06g071620.3, LOC101267415, LOC112941691, LOC101258918, LOC101252197, LOC101258239, LOC101268074, LOC101261336, Solyc10g009330.3, LOC138349052, LOC101253172, Solyc10g005990.4, LOC101256523, LOC101268140, LOC101259473, LOC101253638, LOC101246377,
Solyc07g064070.3, Solyc03g093350.4, LOC101250296, LOC101254575, LOC101263781, LOC101253626, LOC101260826, LOC101247333, LOC101259582, LOC101261833, Solyc01g095230.4, LOC101253177, LOC101265161, LOC101244224, LOC101250657, Solyc06g084310.4, Solyc05g051070.3, LOC101255621, LOC101259772, Solyc06g082360.4, LOC778316, Solyc06g065300.4, LOC101268600, Solyc06g052080.4, LOC101250608,
Solyc03g025280.4, LOC101263245, LOC101256541, LOC138337026, LOC101245441, LOC101265686, LOC101245103, Solyc06g052100.3, Solyc02g068190.1, Solyc06g052145.1, LOC101246043, Solyc01g094480.4, LOC101262575, Solyc01g080660.3, LOC101258786, Solyc03g006520.3, LOC101244611, LOC101247702, LOC101264989, LOC101268815, LOC101262382, LOC101265017, Solyc01g110820.4, LOC101246632, LOC101267636,
LOC104649355, Solyc07g054200.4, LOC138337070, LOC101250425, LOC101266099, LOC101264481, LOC101253688, LOC101245917, Solyc03g007560.2, LOC101259647, LOC101246146

RNA processing > RNA 3'-end processing (50):
- LOC101252047 (cleavage stimulating factor 64)
- Solyc12g038527.1
- Solyc03g025260.1
- LOC101268437 (polyadenylate-binding protein 2)
- Solyc05g008630.4
- Solyc04g076900.2
- LOC101268710 (pre-mRNA cleavage factor Im 25 kDa subunit 2)
- LOC101250484 (uncharacterized LOC101250484)
- LOC101263950 (30-kDa cleavage and polyadenylation specificity factor 30)
- LOC101268462 (nuclear poly(A) polymerase 4)
- Solyc12g038550.1
- LOC101252266 (polyadenylation and cleavage factor homolog 4)
- Solyc10g005980.1
- LOC101249197 (protein CLP1 homolog)
- LOC101249048 (pre-mRNA cleavage factor Im 25 kDa subunit 2)
- Solyc03g094060.4
- Solyc03g119460.4
- LOC101260498 (polyadenylate-binding protein 2)
- Solyc10g083150.3
- Solyc03g094080.4
- Solyc07g065510.4
- Solyc06g066470.4
- Solyc08g067040.4
- LOC101248465 (uncharacterized LOC101248465)
- LOC101249869 (cleavage stimulation factor subunit 77)
- Solyc10g083590.2
- Solyc03g007100.3
- Solyc03g094040.4
- Solyc09g065080.2
- Solyc01g058260.4
- LOC101268418 (pre-mRNA cleavage factor Im 25 kDa subunit 2)
- Solyc04g008030.2
- LOC101244024 (polyadenylation and cleavage factor homolog 4)
- Solyc02g064620.2
- Solyc09g005330.3
- LOC101265747 (cleavage and polyadenylation specificity factor subunit 3-I)
- Solyc09g005340.3
- LOC101247241 (nuclear poly(A) polymerase 4-like)
- LOC101254167 (cleavage and polyadenylation specificity factor subunit 2)
- Solyc12g010650.1
- Solyc01g090260.5.1
- LOC101261536 (pre-mRNA cleavage factor Im 25 kDa subunit 1)
- LOC101254355 (30-kDa cleavage and polyadenylation specificity factor 30)
- Solyc01g110950.3
- Solyc02g064590.2
- LOC101264832 (uncharacterized LOC101264832)
- Solyc04g076910.3
- Solyc05g013970.4
- LOC101261244 (FIP1[V]-like protein)
- Solyc12g099180.3

RNA processing > RNA surveillance (61):
LOC101257307, Solyc06g075390.4, LOC101250449, LOC101245924, LOC101260939, LOC101260608, LOC101258270, LOC101255746, Solyc05g016240.4, Solyc03g119290.3, LOC101255473, LOC101251630, LOC101247742, LOC101253667, Solyc05g047520.4, Solyc04g082980.2, LOC101252746, LOC101246918, LOC101247127, LOC101246693, Solyc04g057990.4, LOC101256312, LOC101250035, LOC101253650, Solyc05g048850.4,
LOC101243815, LOC101255771, LOC101250912, Solyc10g081990.1, LOC101260155, LOC101248085, LOC101255214, LOC101258724, LOC101263664, LOC101249682, Solyc12g036410.3, Solyc07g052340.4, LOC101252252, LOC101258326, LOC101251877, LOC101258556, LOC101254498, LOC101243936, LOC101257555, Solyc07g043530.2, LOC101256781, Solyc06g071460.3, LOC101252182, LOC101268414, LOC101267058,
LOC101245852, LOC101256818, LOC101267935, Solyc12g017860.3, LOC101268011, LOC101263517, LOC101254325, XRN4, LOC101268034, Solyc01g094350.4, LOC101268737

RNA processing > RNA modification (91):
Solyc04g082070.4 LOC101267463 LOC101256832 LOC101260703 LOC101256287 LOC101267743 LOC101257041 LOC101264494 Solyc09g056260.4 LOC101244488 LOC101246868 LOC101263127 LOC101258943 LOC101267426 LOC101261023 LOC101259148 LOC101254040 LOC101258968 MST1 LOC101247957 LOC101245931 LOC101247588 Solyc06g009850.3 LOC101251773 LOC101268622
LOC101246422 Solyc09g013120.4 Solyc01g097600.2 LOC101259902 LOC101261702 LOC101253713 LOC101249926 LOC101251806 LOC101266365 RNALE LOC101250345 LOC101255721 RNaseLER Solyc01g108260.4 Solyc12g005280.3 LOC101268033 LOC101258324 LOC101265822 LOC101258924 LOC101248235 LOC101254284 LOC101246276 LOC101261303 LOC101245512 LOC101255447
LOC101266686 LOC101264551 Solyc11g007750.3 LOC101258327 LOC101259995 Solyc03g121870.3 Solyc06g053690.3 LOC101264531 LOC101260600 LOC101259338 LOC101247809 LOC101246388 LOC101256716 Solyc03g070400.3 LOC101248578 LOC101249444 LOC101255414 Solyc07g008650.4 Solyc07g017260.2 LOC101252206 Solyc06g073230.4 LOC101256158 LOC101251638 LOC101264032 LOC101265890
Solyc02g078990.4 LOC101263510 LOC101267646 LOC101248975 Solyc04g074150.3 GCP1 rnalx LOC101253354 Solyc05g009515.1 Solyc08g074590.2 LOC101246017 LOC101261447 Solyc04g051600.4 Solyc05g013210.3 LOC101262835 LOC101256793

RNA processing > ribonuclease activities (20):
LOC101245250 LOC101253090 LOC101245927 LOC101259063 LOC101249830 Solyc10g079670.2 LOC101252549 LOC101245178 LOC101248213 Solyc04g007420.4 Solyc03g120470.4 LOC101250337 LOC101247202 LOC101268762 LOC101253893 LOC101255622 LOC101247626 Solyc01g006260.4 LOC101248712 LOC101258492

RNA processing > RNA chaperone activities (8):
- Solyc03g071560.4
- LOC101259467 (la protein 1)
- Solyc02g083800.4
- Solyc01g015290.1
- Solyc01g111300.4
- Solyc03g033500.4
- LOC101259298 (glycine-rich protein 2-like)
- LOC101249407 (glycine-rich protein 2-like)

RNA processing > mRNA sequestration (38):
- LOC101245491 (nuclear transport factor 2)
- LOC101245798 (nuclear transport factor 2)
- LOC101245989 (zinc finger CCCH domain-containing protein 30-like)
- LOC101247006 (ribonuclease TUDOR 1)
- LOC101247307 (ribonuclease TUDOR 1)
- LOC101247965 (polyadenylate-binding protein RBP47)
- LOC101248437 (nuclear transport factor 2-like)
- LOC101249100 (zinc finger CCCH domain-containing protein 2)
- LOC101250028 (nuclear transport factor 2)
- LOC101250426 (polyadenylate-binding protein RBP45)
- LOC101251543 (polyadenylate-binding protein RBP47B')
- LOC101254975 (polyadenylate-binding protein RBP45)
- LOC101255280 (oligouridylate-binding protein 1B-like)
- LOC101255597 (nuclear transport factor 2)
- LOC101255948 (polyadenylate-binding protein RBP45)
- LOC101257277 (zinc finger CCCH domain-containing protein 66)
- LOC101257903 (polyadenylate-binding protein RBP45-like)
- LOC101259102 (nuclear transport factor 2-like)
- LOC101260490 (zinc finger CCCH domain-containing protein 30)
- LOC101261707 (polyadenylate-binding protein RBP47)
- LOC101263489 (zinc finger CCCH domain-containing protein 20)
- LOC101265248 (nuclear transport factor 2)
- LOC101265651 (oligouridylate-binding protein 1B)
- LOC543919 (DNA-binding protein)
- Solyc02g030490.2
- Solyc02g030530.1
- Solyc02g066830.4
- Solyc03g063680.3
- Solyc05g041720.2
- Solyc05g043247.1
- Solyc05g052570.3
- Solyc09g014640.2
- Solyc09g014644.1
- Solyc09g014645.1
- Solyc09g150108.1
- Solyc10g080260.3
- Solyc10g083060.1
- Solyc12g009230.3

RNA processing > mRNA silencing (35):
- AGO10 (protein argonaute 10)
- DCL4 (dicer-like protein 4)
- LOC101055593 (RNA-dependent RNA polymerase 6)
- LOC101243875 (G patch domain-containing protein TGH)
- LOC101244121 (UTP:RNA uridylyltransferase 1-like)
- LOC101244531 (peptidyl-prolyl cis-trans isomerase CYP40-like)
- LOC101247032 (protein argonaute 1A-like)
- LOC101248430 (FHA domain-containing protein)
- LOC101248438 (small RNA degrading nuclease 1-like)
- LOC101249118 (large ribosomal subunit protein eL24)
- LOC101250741 (protein HASTY 1)
- LOC101252104 (SNF2 domain-containing protein CLASSY 3-like)
- LOC101252107 (serrate RNA effector molecule)
- LOC101252133 (large ribosomal subunit protein eL24)
- LOC101256471 (uncharacterized LOC101256471)
- LOC101257657 (double-stranded RNA-binding protein 6)
- LOC101259671 (protein argonaute 10)
- LOC101261264 (double-stranded RNA-binding protein 4)
- LOC101264590 (small RNA 2'-O-methyltransferase)
- Solyc01g060460.2
- Solyc01g068293.1
- Solyc01g068297.1
- Solyc01g068300.3
- Solyc01g068320.3
- Solyc02g033050.3
- Solyc02g090480.4
- Solyc03g098280.4
- Solyc04g054440.3
- Solyc06g051780.2
- Solyc08g061410.3
- Solyc08g075820.4
- Solyc08g077610.3
- Solyc08g077670.3
- Solyc10g004000.1
- Solyc10g083740.3
